A KEGG organism pathway
Organism: Oryza sativa japonica (Japanese rice) (Eukaryotes > Plants > Monocots > Grass family)
Derived from the reference map by orthology, which does not show that the pathway is active here.

## Reactions
* Apigenin => Luteolin. Apigenin + [Reduced NADPH---hemoprotein reductase] + Oxygen <=> Luteolin + [Oxidized NADPH---hemoprotein reductase] + H2O (R06537, EC 1.14.14.81, 1.14.14.82). Catalysed by flavonoid 3'-monooxygenase: 4348299, 4348304; flavonoid 3',5'-hydroxylase: 4332919.
* Luteolin => Chrysoeriol. S-Adenosyl-L-methionine + Luteolin <=> S-Adenosyl-L-homocysteine + Chrysoeriol (R03587, EC 2.1.1.42). Catalysed by caffeic acid 3-O-methyltransferase / acetylserotonin O-methyltransferase / flavone 3'-O-methyltransferase: COMT (4344702).
* Kaempferol => Quercetin. Kaempferol + [Reduced NADPH---hemoprotein reductase] + Oxygen <=> Quercetin + [Oxidized NADPH---hemoprotein reductase] + H2O (R06538, EC 1.14.14.81, 1.14.14.82). Catalysed by flavonoid 3'-monooxygenase: 4348299, 4348304; flavonoid 3',5'-hydroxylase: 4332919.
* Isoquercitrin => Rutin. Isoquercitrin + UDP-L-rhamnose <=> Rutin + UDP (R04900, EC 2.4.1.159). Catalysed by flavonol-3-O-glucoside L-rhamnosyltransferase: 136351106, 4350462.
* Quercetin => Myricetin. Quercetin + [Reduced NADPH---hemoprotein reductase] + Oxygen <=> Myricetin + [Oxidized NADPH---hemoprotein reductase] + H2O (R10258, EC 1.14.14.81). Catalysed by flavonoid 3',5'-hydroxylase: 4332919.
* Kaempferol 3-O-glucoside => Kaempferol-3-O-rutinoside. Kaempferol 3-O-glucoside + UDP-L-rhamnose <=> Kaempferol-3-O-rutinoside + UDP (R12046, EC 2.4.1.159). Catalysed by flavonol-3-O-glucoside L-rhamnosyltransferase: 136351106, 4350462.

The pathway described above: Flavone and flavonol biosynthesis - Oryza sativa japonica (Japanese rice)
KEGG pathway osa00944
Class: Metabolism > Biosynthesis of other secondary metabolites

Flavones and flavonols (3-hydroxyflavones) are common flavonoids in the plant kingdom. They are synthesized as part of the flavonoid modification pathways in aglycone and glucoside forms.
